Osmoregulated periplasmic glucan (OPG) biosynthesis in Roseospira visakhapatnamensis

Class: Glycan metabolism. Proteins placed by automatic annotation (unreviewed entries).

Other members. Genes: GGD89_001956 (A0A7W6RDH7)
